Pathway: Folate biosynthesis - Prevotella melaninogenica
KEGG pathway pmz00790
Organism: Prevotella melaninogenica (Prokaryotes > Bacteria > Bacteroidota > Prevotella)
Projected from a reference pathway through KEGG orthologs, so not all of it need apply to this organism.
Class: Metabolism > Metabolism of cofactors and vitamins

## Tetrahydrofolate biosynthesis, GTP => THF (module M00126, partly present)
1) GTP => Formamidopyrimidine nucleoside triphosphate. GTP + H2O <=> Formamidopyrimidine nucleoside triphosphate (R00428, EC 3.5.4.16). Catalysed by GTP cyclohydrolase IA: folE (HMPREF0659_A5469).
2) Formamidopyrimidine nucleoside triphosphate => 2,5-Diaminopyrimidine nucleoside triphosphate. Formamidopyrimidine nucleoside triphosphate + H2O <=> 2,5-Diaminopyrimidine nucleoside triphosphate + Formate (R05046, EC 3.5.4.16). Catalysed by GTP cyclohydrolase IA: folE.
3) 2,5-Diaminopyrimidine nucleoside triphosphate <=> 2,5-Diamino-6-(5'-triphosphoryl-3',4'-trihydroxy-2'-oxopentyl)-amino-4-oxopyrimidine (R05048, EC 3.5.4.16). Catalysed by GTP cyclohydrolase IA: folE.
4) 2,5-Diamino-6-(5'-triphosphoryl-3',4'-trihydroxy-2'-oxopentyl)-amino-4-oxopyrimidine => 7,8-Dihydroneopterin 3'-triphosphate. 7,8-Dihydroneopterin 3'-triphosphate + H2O <=> 2,5-Diamino-6-(5'-triphosphoryl-3',4'-trihydroxy-2'-oxopentyl)-amino-4-oxopyrimidine (R04639, EC 3.5.4.16). Catalysed by GTP cyclohydrolase IA: folE.
5) 7,8-Dihydroneopterin 3'-triphosphate => Dihydroneopterin phosphate. Reaction R04638. No gene is listed for this step.
6) Dihydroneopterin phosphate => 7,8-Dihydroneopterin. Reaction R04621. No gene is listed for this step.
7) 7,8-Dihydroneopterin => 6-(Hydroxymethyl)-7,8-dihydropterin. 7,8-Dihydroneopterin <=> Glycolaldehyde + 6-(Hydroxymethyl)-7,8-dihydropterin (R03504, EC 4.1.2.25). Catalysed by 7,8-dihydroneopterin aldolase/epimerase/oxygenase: folB (HMPREF0659_A7406).
8) 6-(Hydroxymethyl)-7,8-dihydropterin => 6-Hydroxymethyl-7,8-dihydropterin diphosphate. ATP + 6-(Hydroxymethyl)-7,8-dihydropterin <=> AMP + 6-Hydroxymethyl-7,8-dihydropterin diphosphate (R03503, EC 2.7.6.3). Catalysed by 2-amino-4-hydroxy-6-hydroxymethyldihydropteridine diphosphokinase: folK (HMPREF0659_A5483), HMPREF0659_A5890.
9) From the product of step 7: 6-(Hydroxymethyl)-7,8-dihydropterin => Dihydropteroate. 6-(Hydroxymethyl)-7,8-dihydropterin + 4-Aminobenzoate <=> Dihydropteroate + H2O (R03066, EC 2.5.1.15). Catalysed by dihydropteroate synthase: folP (HMPREF0659_A6211).
10) From the product of step 8: 6-Hydroxymethyl-7,8-dihydropterin diphosphate => Dihydropteroate. 6-Hydroxymethyl-7,8-dihydropterin diphosphate + 4-Aminobenzoate <=> Diphosphate + Dihydropteroate (R03067, EC 2.5.1.15). Catalysed by dihydropteroate synthase: folP.
11) Dihydropteroate => Dihydrofolate. ATP + Dihydropteroate + L-Glutamate <=> ADP + Orthophosphate + Dihydrofolate (R02237, EC 6.3.2.12, 6.3.2.17). Catalysed by dihydrofolate synthase / folylpolyglutamate synthase: folC (HMPREF0659_A7254).
12) Dihydrofolate <=> Tetrahydrofolate. Tetrahydrofolate + NAD+ <=> Dihydrofolate + NADH + H+ (R00936, EC 1.5.1.3). Catalysed by dihydrofolate reductase: folA (HMPREF0659_A6807). Alternatively: Tetrahydrofolate + NADP+ <=> Dihydrofolate + NADPH + H+ (R00939, EC 1.5.1.3). Catalysed by dihydrofolate reductase: folA.

## PreQ1 biosynthesis, GTP => 7-Aminomethyl-7-deazaguanine (module M00988, partly present)
1) GTP => Formamidopyrimidine nucleoside triphosphate. Reaction R00428 (folE), as in step 1 of module M00126.
2) Formamidopyrimidine nucleoside triphosphate => 2,5-Diaminopyrimidine nucleoside triphosphate. Reaction R05046 (folE), as in step 2 of module M00126.
3) 2,5-Diaminopyrimidine nucleoside triphosphate => 2,5-Diamino-6-(5'-triphosphoryl-3',4'-trihydroxy-2'-oxopentyl)-amino-4-oxopyrimidine. Reaction R05048 (folE), as in step 3 of module M00126.
4) 2,5-Diamino-6-(5'-triphosphoryl-3',4'-trihydroxy-2'-oxopentyl)-amino-4-oxopyrimidine => 7,8-Dihydroneopterin 3'-triphosphate. Reaction R04639 (folE), as in step 4 of module M00126.
5) 7,8-Dihydroneopterin 3'-triphosphate => 6-Carboxy-5,6,7,8-tetrahydropterin. Reaction R09959. No gene is listed for this step.
6) 6-Carboxy-5,6,7,8-tetrahydropterin => 7-Carboxy-7-carbaguanine. Reaction R10002. No gene is listed for this step.
7) 7-Carboxy-7-carbaguanine => 7-Cyano-7-carbaguanine. 2 ATP + Ammonia + 7-Carboxy-7-carbaguanine <=> 2 AMP + 2 Diphosphate + 7-Cyano-7-carbaguanine (R09978, EC 6.3.4.20). Catalysed by 7-cyano-7-deazaguanine synthase: HMPREF0659_A6963.
8) 7-Cyano-7-carbaguanine => 7-Aminomethyl-7-carbaguanine. 7-Aminomethyl-7-carbaguanine + 2 NADP+ <=> 7-Cyano-7-carbaguanine + 2 NADPH + 2 H+ (R07605, EC 1.7.1.13). Catalysed by 7-cyano-7-deazaguanine reductase: queF (HMPREF0659_A6013).

## Further reactions
* GTP => 2,5-Diamino-6-(5-phospho-D-ribosylamino)pyrimidin-4(3H)-one. GTP + 4 H2O <=> Formate + 2,5-Diamino-6-(5-phospho-D-ribosylamino)pyrimidin-4(3H)-one + 2 Orthophosphate (R00425, EC 3.5.4.25). Catalysed by 3,4-dihydroxy 2-butanone 4-phosphate synthase / GTP cyclohydrolase II: ribB (HMPREF0659_A5402).
* 7,8-Dihydroneopterin => 7,8-Dihydroxanthopterin. 7,8-Dihydroneopterin + Oxygen <=> 7,8-Dihydroxanthopterin + Formate + Glycolaldehyde (R11037, EC 1.13.11.81). Catalysed by 7,8-dihydroneopterin aldolase/epimerase/oxygenase: folB.
* 7,8-Dihydroneopterin <=> 7,8-Dihydromonapterin (R11073, EC 5.1.99.8). Catalysed by 7,8-dihydroneopterin aldolase/epimerase/oxygenase: folB.
* Dihydrofolate <=> Folate. Dihydrofolate + NAD+ <=> Folate + NADH + H+ (R02235, EC 1.5.1.3). Catalysed by dihydrofolate reductase: folA.
* Folate => Tetrahydrofolate. Tetrahydrofolate + 2 NAD+ <=> Folate + 2 NADH + 2 H+ (R00937, EC 1.5.1.3). Catalysed by dihydrofolate reductase: folA.
* Tetrahydrofolate <=> THF-L-glutamate. ATP + Tetrahydrofolate + L-Glutamate <=> ADP + Orthophosphate + THF-L-glutamate (R00942, EC 6.3.2.17). Catalysed by dihydrofolate synthase / folylpolyglutamate synthase: folC.
* Folate => Tetrahydrofolate. Tetrahydrofolate + 2 NADP+ <=> Folate + 2 NADPH + 2 H+ (R00940, EC 1.5.1.3). Catalysed by dihydrofolate reductase: folA.
* Dihydrofolate <=> Folate. Dihydrofolate + NADP+ <=> Folate + NADPH + H+ (R02236, EC 1.5.1.3). Catalysed by dihydrofolate reductase: folA.
* 7,8-Dihydrobiopterin => Tetrahydrobiopterin. Tetrahydrobiopterin + NADP+ <=> 7,8-Dihydrobiopterin + NADPH + H+ (R11765, EC 1.5.1.3). Catalysed by dihydrofolate reductase: folA.
* Chorismate => 4-Amino-4-deoxychorismate. Chorismate + L-Glutamine <=> 4-Amino-4-deoxychorismate + L-Glutamate (R01716, EC 2.6.1.85). Catalysed by para-aminobenzoate synthetase component I: HMPREF0659_A5019.
* 4-Amino-4-deoxychorismate => 4-Aminobenzoate. 4-Amino-4-deoxychorismate <=> 4-Aminobenzoate + Pyruvate (R05553, EC 4.1.3.38). Catalysed by 4-amino-4-deoxychorismate lyase: HMPREF0659_A5018.
* THF-polyglutamate <=> THF-polyglutamate. ATP + THF-polyglutamate(n) + L-Glutamate <=> ADP + Orthophosphate + THF-polyglutamate(n+1) (R04241, EC 6.3.2.17). Catalysed by dihydrofolate synthase / folylpolyglutamate synthase: folC.
